Generation of precursor metabolites and energy

Organism: Selaginella moellendorffii
Source: Plant Reactome R-SMO-2961031; GO: generation of precursor metabolites and energy (GO:0006091)

Inferred computationally, by protein orthology, from the curated rice pathway; names of forms and residue numbers follow that pathway's proteins.

Part of: Metabolism and regulation
Contains the pathways:
- Mitochondrial pyruvate metabolism
- TCA cycle (plant)

Participating genes (sub-pathways included) (32): LOC9631496, LOC9632097, LOC9632932, LOC9633084, LOC9633757, LOC9634470, LOC9635851, LOC9635940, LOC9636198, LOC9637580, LOC9638405, LOC9638799, LOC9640994, LOC9641470, LOC9645632, LOC9646079, LOC9646308, LOC9649457, LOC9649700, LOC9650470, LOC9650712, LOC9650965, LOC9652999, LOC9655601, LOC9656310, LOC9657048, LOC9657208, LOC9657351, LOC9657358, LOC9658904, LOC9662757, SELMODRAFT_82638